# Lipid metabolism > fatty acid synthesis > acetyl-CoA generation > malonyl-CoA decarboxylase

Organism: Arabidopsis thaliana
Source: MapMan bin assignment (Mercator4 X4, Ensembl Plants 39)

Genes assigned to this bin (1):
- AT4G04320 (malonyl-CoA decarboxylase family protein)

Identifier: 5.1.3.4
Parent bin: Lipid metabolism > fatty acid synthesis > acetyl-CoA generation
